TRNA-queuosine biosynthesis in Paenibacillus ginsengarvi

Class: tRNA modification. Proteins placed by automatic annotation (unreviewed entries).

Member: preQ1 synthase (EC 1.7.1.13). Genes: queF (D7M11_27955, A0A3B0BIJ9)
  7-aminomethyl-7-carbaguanine + 2 NADP(+) = 7-cyano-7-carbaguanine + 2 NADPH + 3 H(+) [RHEA:13409]
Member: tRNA-guanosine(34) preQ1 transglycosylase (EC 2.4.2.29). Genes: tgt (D7M11_16640, A0A3B0CFE6)
  7-aminomethyl-7-carbaguanine + guanosine(34) in tRNA = 7-aminomethyl-7-carbaguanosine(34) in tRNA + guanine [RHEA:24104]
Member: S-adenosylmethionine:tRNA ribosyltransferase-isomerase (EC 2.4.99.17). Genes: queA (D7M11_16645, A0A3B0CCI1)
  7-aminomethyl-7-carbaguanosine(34) in tRNA + S-adenosyl-L-methionine = epoxyqueuosine(34) in tRNA + adenine + L-methionine + 2 H(+) [RHEA:32155]
Member: epoxyqueuosine reductase (EC 1.17.99.6). Genes: queG (D7M11_29690, A0A3B0BG64)
  epoxyqueuosine(34) in tRNA + AH2 = queuosine(34) in tRNA + A + H2O [RHEA:32159]
